Murein Biosynthesis in Bacillus alkalitelluris DSM 16976
Subsystem of EMBL GEMs Bacillus alkalitelluris DSM 16976, a genome-scale metabolic model of Bacillus alkalitelluris DSM 16976. It holds 11 reactions and 5 genes.
The model file names no subsystems; reactions are grouped by the subsystem or pathway that their identifiers have in BiGG, VMH, KEGG or MetaCyc, so a group may be only a fragment of its pathway.

1. Murein D,D-carboxypeptidase (murein5p3p) (periplasm) (MDDCP5pp), EC 3.4.16.4
   H2O + Two linked disacharide pentapeptide and tripeptide murein units (uncrosslinked, middle of chain) -> D-Alanine + Two linked disacharide tetrapeptide and tripeptide murein units (uncrosslinked, middle of chain)  (periplasm)
   Genes: WP_078544117.1 or WP_078546521.1

2. Murein polymerizing transglycosylase (MPTG)
   2 Undecaprenyl-diphospho-N-acetylmuramoyl-(N-acetylglucosamine)-L-ala-D-glu-meso-2,6-diaminopimeloyl-D-ala-D-ala [cytosol] -> 2 H+ [cytosol] + 2 Undecaprenyl diphosphate [cytosol] + Two linked disacharide pentapeptide murein units (uncrosslinked, middle of chain) [periplasm]
   Genes: WP_078543381.1 or WP_078547307.1

3. Murein crosslinking transpeptidase 1A:(A2pm->D-ala) (periplasm) (MCTP1App)
   Two linked disacharide pentapeptide murein units (uncrosslinked, middle of chain) -> D-Alanine + Two disacharide linked murein units, pentapeptide crosslinked tetrapeptide (A2pm->D-ala) (middle of chain)  (periplasm)
   Genes: WP_078550532.1

4. Murein D,D-carboxypeptidase (murein5px4p) (periplasm) (MDDCP1pp), EC 3.4.16.4
   H2O + Two disacharide linked murein units, pentapeptide crosslinked tetrapeptide (A2pm->D-ala) (middle of chain) -> D-Alanine + Two disacharide linked murein units, tetrapeptide corsslinked tetrapeptide (A2pm->D-ala) (middle of chain)  (periplasm)
   Genes: WP_078544117.1 or WP_078546521.1

5. Murein crosslinking transpeptidase 1B:(A2pm->A2pm) (periplasm) (MCTP1Bpp)
   Two linked disacharide pentapeptide murein units (uncrosslinked, middle of chain) -> D-Alanyl-D-alanine + Two disacharide linked murein units, pentapeptide corsslinked tripeptide (A2pm->A2pm) (middle of chain)  (periplasm)
   Genes: WP_078550532.1

6. Murein L,D-carboxypeptidase (murein5px3p) (periplasm) (MLDCP3App), EC 3.4.17.13
   H2O + Two disacharide linked murein units, pentapeptide corsslinked tripeptide (A2pm->A2pm) (middle of chain) -> D-Alanyl-D-alanine + Two disacharide linked murein units, tripeptide crosslinked tripeptide (A2pm->A2pm) (middle of chain)  (periplasm)

7. Murein D,D-carboxypeptidase (murein5p5p) (periplasm) (MDDCP3pp), EC 3.4.16.4
   H2O + Two linked disacharide pentapeptide murein units (uncrosslinked, middle of chain) -> D-Alanine + Two linked disacharide pentapeptide and tetrapeptide murein units (uncrosslinked, middle of chain)  (periplasm)
   Genes: WP_078544117.1 or WP_078546521.1

8. Murein D,D-carboxypeptidase (murein5p4p) (periplasm) (MDDCP4pp), EC 3.4.16.4
   H2O + Two linked disacharide pentapeptide and tetrapeptide murein units (uncrosslinked, middle of chain) -> D-Alanine + Two linked disacharide tetrapeptide murein units (uncrosslinked, middle of chain)  (periplasm)
   Genes: WP_078544117.1 or WP_078546521.1

9. Murein polymerizing transglycosylase 2 (three linked units) (MPTG2)
   Undecaprenyl-diphospho-N-acetylmuramoyl-(N-acetylglucosamine)-L-ala-D-glu-meso-2,6-diaminopimeloyl-D-ala-D-ala [cytosol] + Two linked disacharide pentapeptide murein units (uncrosslinked, middle of chain) [periplasm] -> H+ [cytosol] + Undecaprenyl diphosphate [cytosol] + Three linked disacharide pentapeptide murein units (uncrosslinked, middle of chain) [periplasm]

10. Murein crosslinking transpeptidase 1A:(A2pm->D-ala) (periplasm) (MCTP2App)
   Three linked disacharide pentapeptide murein units (uncrosslinked, middle of chain) -> 2 D-Alanine + Three disacharide linked murein units (pentapeptide crosslinked tetrapeptide (A2pm->D-ala) tetrapeptide corsslinked tetrapeptide (A2pm->D-ala)) (middle of chain)  (periplasm)
   Genes: WP_078550532.1

11. Murein D,D-carboxypeptidase (murein5px4px4p) (periplasm) (MDDCP2pp), EC 3.4.16.4
   H2O + Three disacharide linked murein units (pentapeptide crosslinked tetrapeptide (A2pm->D-ala) tetrapeptide corsslinked tetrapeptide (A2pm->D-ala)) (middle of chain) -> D-Alanine + Three disacharide linked murein units (tetrapeptide crosslinked tetrapeptide (A2pm->D-ala) & tetrapeptide corsslinked tetrapeptide (A2pm->D-ala)) (middle of chain)  (periplasm)
   Genes: WP_078544117.1 or WP_078546521.1

Genes: WP_078550532.1, WP_078544117.1, WP_078546521.1, WP_078543381.1, WP_078547307.1